Purine nucleoside salvage in Bizionia argentinensis JUB59

Class: Purine metabolism. Proteins placed by automatic annotation (unreviewed entries).

Other members. Genes: BZARG_1744 (G2EDS8)
